Fatty acid synthesis in Tolypothrix bouteillei VB521301
Subsystem of EMBL GEMs Tolypothrix bouteillei VB521301, a genome-scale metabolic model of Tolypothrix bouteillei VB521301. It holds 3 reactions and 2 genes.
The model file names no subsystems; reactions are grouped by the subsystem or pathway that their identifiers have in BiGG, VMH, KEGG or MetaCyc, so a group may be only a fragment of its pathway.

- Acetyl-CoA + 23 H+ + 8 Malonyl-CoA + 16 NADPH → 8 CO2 + 9 CoA + 7 H2O + 16 NADP+ + Octadecanoate (n-C18:0) in the cytosol. B-ketoacyl synthetase (octadecanoate) (EC 2.3.1.41), encoded by WP_038084136.1 and WP_038091384.1.
- Acetyl-CoA + 22 H+ + 8 Malonyl-CoA + 15 NADPH → 8 CO2 + 9 CoA + 7 H2O + 15 NADP+ + Octadecenoate (n-C18:1) in the cytosol. B-ketoacyl synthetase (n-C18:1), encoded by WP_038084136.1 and WP_038091384.1.
- Acetyl-CoA + 19 H+ + 7 Malonyl-CoA + 13 NADPH → 7 CO2 + 8 CoA + 6 H2O + Hexadecenoate (n-C16:1) + 13 NADP+ in the cytosol. B-ketoacyl synthetase (n-C16:1), encoded by WP_038084136.1 and WP_038091384.1.